A KEGG organism pathway
Organism: Bartonella taylorii (Prokaryotes > Bacteria > Alphaproteobacteria > Bartonella)
Derived from the reference map by orthology, which does not show that the pathway is active here.

Reactions:
D-Glucose 1-phosphate => UDP-glucose. UTP + D-Glucose 1-phosphate <=> Diphosphate + UDP-glucose (R00289, EC 2.7.7.9). Catalysed by UTP--glucose-1-phosphate uridylyltransferase: galU (LAJ60_07060).
D-Ribulose 5-phosphate <=> D-Xylulose 5-phosphate (R01529, EC 5.1.3.1). Catalysed by ribulose-phosphate 3-epimerase: rpe (LAJ60_01865).

This pathway is Pentose and glucuronate interconversions - Bartonella taylorii.
KEGG pathway btay00040
Class: Metabolism > Carbohydrate metabolism
